DTDP-L-rhamnose biosynthesis in Motilibacter rhizosphaerae

Class: Carbohydrate biosynthesis. Proteins placed by automatic annotation (unreviewed entries).

Member: dTDP-4-dehydrorhamnose 3,5-epimerase (EC 5.1.3.13). Genes: EV189_2807 (A0A4Q7NQ16), EV189_2838 (A0A4Q7NQ47)
  dTDP-4-dehydro-6-deoxy-alpha-D-glucose = dTDP-4-dehydro-beta-L-rhamnose [RHEA:16969]
Other members. Genes: EV189_2810 (A0A4Q7NQH2)
